AMP biosynthesis via salvage pathway in Chloroflexus islandicus

Class: Purine metabolism. Proteins placed by automatic annotation (unreviewed entries).

Sub-pathway: AMP from ADP
Step 1 of 1: adenylate kinase (EC 2.7.4.3). Genes: adk (A6A03_05905, A0A178LR91), adk (A6A03_16835, A0A178M6J8)
  AMP + ATP = 2 ADP [RHEA:12973]

Sub-pathway: AMP from adenine
Step 1 of 1: adenine phosphoribosyltransferase (EC 2.4.2.7). Genes: apt (A6A03_17405, A0A178M898)
  AMP + diphosphate = 5-phospho-alpha-D-ribose 1-diphosphate + adenine [RHEA:16609]
